D-gluconate degradation in Hericium alpestre

Class: Carbohydrate acid metabolism. Proteins placed by automatic annotation (unreviewed entries).

Member: gluconokinase (EC 2.7.1.12). Genes: EWM64_g1580 (A0A4Z0A832)
  D-gluconate + ATP = 6-phospho-D-gluconate + ADP + H(+) [RHEA:19433]
